Tyrosine, Tryptophan, and Phenylalanine Metabolism in Ezakiella massiliensis Marseille P2951
Subsystem of EMBL GEMs Ezakiella massiliensis Marseille P2951, a genome-scale metabolic model of Ezakiella massiliensis Marseille P2951. It holds 13 reactions and 9 genes.
The model file names no subsystems; reactions are grouped by the subsystem or pathway that their identifiers have in BiGG, VMH, KEGG or MetaCyc, so a group may be only a fragment of its pathway.

reaction | equation | compartment | EC | gene rule | PMID
DDPA: 3-deoxy-D-arabino-heptulosonate 7-phosphate synthetase | D-Erythrose 4-phosphate + H2O + Phosphoenolpyruvate -> 2-Dehydro-3-deoxy-D-arabino-heptonate 7-phosphate + Phosphate | cytosol | 2.5.1.54 | WP_083427715.1 | -
DHQS: 3-dehydroquinate synthase | 2-Dehydro-3-deoxy-D-arabino-heptonate 7-phosphate -> 3-Dehydroquinate + Phosphate | cytosol | 4.2.3.4 | WP_075573804.1 | -
DHQTi: 3-dehydroquinate dehydratase, irreversible | 3-Dehydroquinate -> 3-Dehydroshikimate + H2O | cytosol | 4.2.1.10 | WP_075573800.1 | -
SHK3Dr: Shikimate dehydrogenase | 3-Dehydroshikimate + H+ + Nicotinamide adenine dinucleotide phosphate - reduced <-> Nicotinamide adenine dinucleotide phosphate + Shikimate | cytosol | 1.1.1.282 | WP_075573806.1 | -
SHKK: Shikimate kinase | ATP + Shikimate -> ADP + H+ + Shikimate 5-phosphate | cytosol | 2.7.1.71 | WP_075573801.1 or WP_075573804.1 | -
PSCVT: 3-phosphoshikimate 1-carboxyvinyltransferase | Phosphoenolpyruvate + Shikimate 5-phosphate <-> 5-O-(1-Carboxyvinyl)-3-phosphoshikimate + Phosphate | cytosol | 2.5.1.19 | WP_075573803.1 | -
CHORS: Chorismate synthase | 5-O-(1-Carboxyvinyl)-3-phosphoshikimate -> Chorismate + Phosphate | cytosol | 4.2.3.5 | WP_075573802.1 | -
CHORM: Chorismate mutase | Chorismate -> Prephenate | cytosol | 5.4.99.5 | WP_075573636.1 or WP_083427715.1 | -
PPNDH: Prephenate dehydratase | H+ + Prephenate -> CO2 + H2O + Phenylpyruvate | cytosol | 4.2.1.91 | - | -
PHETA1: Phenylalanine transaminase | 2-Oxoglutarate + L-Phenylalanine <-> L-Glutamate + Phenylpyruvate | cytosol | 2.6.1.9 | - | -
INDPYRD: Indole 3 pyruvate decarboxylase | H+ + Indolepyruvate <-> CO2 + Indole 3 acetaldehyde | cytosol | 4.1.1.74 | - | -
TRPAS2: Tryptophanase (L-tryptophan) | H2O + L-Tryptophan <-> Indole + Ammonium + Pyruvate | cytosol | 4.1.99.1 | WP_075573929.1 | -
TRPS2: Tryptophan synthase (indole) | Indole + L-Serine -> H2O + L-Tryptophan | cytosol | 4.2.1.20 | - | -

Genes: WP_075573636.1, WP_083427715.1, WP_075573802.1, WP_075573804.1, WP_075573800.1, WP_075573803.1, WP_075573806.1, WP_075573801.1, WP_075573929.1